One subsystem of Gut microbiome atlas model msp_0579, a genome-scale metabolic model of unclassified Lachnospiraceae (metagenomic species pangenome msp_0579): 15 reactions.
The model file names no subsystems; reactions are grouped by the subsystem or pathway that their identifiers have in BiGG, VMH, KEGG or MetaCyc, so a group may be only a fragment of its pathway.

reaction | equation | compartment | EC | gene rule | PMID
L-Glutamate:NADP+ oxidoreductase (deaminating) | NADPH + NH3 + 2-Oxoglutarate + H+ => H2O + NADP + L-Glutamate | cytosol | 1.4.1.3, 1.4.1.4 | - | -
L-Glutamate:ammonia ligase (ADP-forming) | ATP + NH3 + L-Glutamate => ADP + Phosphate + L-Glutamine + H+ | cytosol | 6.3.1.2 | - | -
L-Glutamate:NADP+ oxidoreductase (transaminating) | NADPH + 2-Oxoglutarate + L-Glutamine + H+ => NADP + 2 L-Glutamate | cytosol | 1.4.1.13 | - | -
L-Glutamate 1-carboxy-lyase | L-Glutamate + H+ => CO2 + GABA | cytosol | 4.1.1.15, 4.1.1.19 | - | -
4-Aminobutanoate:2-oxoglutarate aminotransferase | 2-Oxoglutarate + GABA <=> L-Glutamate + 4-Oxobutanoate | cytosol | 2.6.1.19 | - | -
L-Aspartate:2-oxoglutarate aminotransferase | 2-Oxoglutarate + L-Aspartate <=> L-Glutamate + Oxaloacetate | cytosol | 2.6.1.1 | - | -
L-Glutamine amidohydrolase | H2O + L-Glutamine => NH3 + L-Glutamate | cytosol | 3.5.1.2, 3.5.1.38, 6.3.5.5 | - | -
L-aspartate:L-glutamine amido-ligase (AMP-forming) | H2O + ATP + L-Aspartate + L-Glutamine => PPi + AMP + L-Glutamate + L-Asparagine | cytosol | 6.3.5.4 | - | -
L-Asparagine amidohydrolase | H2O + L-Asparagine => NH3 + L-Aspartate | cytosol | 3.5.1.1, 3.5.1.38 | - | -
L-Aspartic acid:oxygen oxidoreductase (deaminating) | H2O + O2 + L-Aspartate => NH3 + H2O2 + Oxaloacetate | cytosol | 1.4.3.2, 1.4.3.16 | - | -
L-Aspartate:ammonia ligase (AMP-forming) | ATP + NH3 + L-Aspartate => PPi + AMP + L-Asparagine | cytosol | 6.3.1.1 | - | -
L-Aspartate ammonia-lyase | L-Aspartate => NH3 + Fumarate | cytosol | 3.5.1.38, 4.3.1.1 | - | -
L-Glutamine:D-fructose-6-phosphate aminotransferase (hexose | L-Glutamine + D-fructose-6-phosphate => L-Glutamate + D-Glucosamine phosphate | cytosol | 2.6.1.16 | - | -
L-Alanine:NAD+ oxidoreductase (deaminating) | NADH + NH3 + Pyruvate + H+ => H2O + NAD + L-Alanine | cytosol | 1.4.1.1 | - | -
N-(L-Argininosuccinate) arginie-lyase | L-Argininosuccinate => L-Arginine + Fumarate | cytosol | 4.3.2.1 | - | -

Subsystem: Alanine, aspartate and glutamate metabolism